23S rRNA modification in Ferrimonas balearica DSM 9799

Genome GCF_000148645.1 (Gammaproteobacteria); 9 of 12 orthologous groups present.

- RlmE, 23S rRNA U2552 (ribose-2'-O)-methylase RlmE/FtsJ (COG0293; EC 2.1.1.166): FBAL_RS14795 (WP_013346389.1, 209 aa)
  uridine(2552) in 23S rRNA + S-adenosyl-L-methionine = 2'-O-methyluridine(2552) in 23S rRNA + S-adenosyl-L-homocysteine + H(+)
- RlmH, 23S rRNA pseudoU1915 N3-methylase RlmH (COG1576; EC 2.1.1.177): FBAL_RS04240 (WP_013344335.1, 155 aa)
  pseudouridine(1915) in 23S rRNA + S-adenosyl-L-methionine = N(3)-methylpseudouridine(1915) in 23S rRNA + S-adenosyl-L-homocysteine + H(+)
- RlmJ, 23S rRNA A2030 N6-methylase RlmJ (COG2961; EC 2.1.1.266): FBAL_RS12490 (WP_013345955.1, 279 aa)
  adenosine(2030) in 23S rRNA + S-adenosyl-L-methionine = N(6)-methyladenosine(2030) in 23S rRNA + S-adenosyl-L-homocysteine + H(+)
- RlmK, 23S rRNA G2069 N7-methylase RlmK or C1962 C5-methylase RlmI (COG1092; EC 2.1.1.264): FBAL_RS08250 (WP_013345138.1, 396 aa), FBAL_RS09630 (WP_013345398.1, 700 aa), FBAL_RS13070 (WP_013346072.1, 302 aa)
  guanosine(2069) in 23S rRNA + S-adenosyl-L-methionine = N(2)-methylguanosine(2069) in 23S rRNA + S-adenosyl-L-homocysteine + H(+)
- RlmL, 23S rRNA G2445 N2-methylase RlmL (COG0116; EC 2.1.1.173): FBAL_RS09630 (WP_013345398.1, 700 aa)
  guanosine(2445) in 23S rRNA + S-adenosyl-L-methionine = N(2)-methylguanosine(2445) in 23S rRNA + S-adenosyl-L-homocysteine + H(+)
- RlmM, 23S rRNA C2498 (ribose-2'-O)-methylase RlmM (COG2933; EC 2.1.1.186): FBAL_RS14430 (WP_041251316.1, 355 aa)
  cytidine(2498) in 23S rRNA + S-adenosyl-L-methionine = 2'-O-methylcytidine(2498) in 23S rRNA + S-adenosyl-L-homocysteine + H(+)
- RlmN, 23S rRNA A2503 and tRNA A37 adenine C2-methylase RlmN (COG0820; EC 2.1.1.192): FBAL_RS14110 (WP_013346258.1, 372 aa)
  (1) adenosine(2503) in 23S rRNA + 2 reduced [2Fe-2S]-[ferredoxin] + 2 S-adenosyl-L-methionine = 2-methyladenosine(2503) in 23S rRNA + 5'-deoxyadenosine + L-methionine + 2 oxidized [2Fe-2S]-[ferredoxin] + S-adenosyl-L-homocysteine. (2) adenosine(37) in tRNA + 2 reduced [2Fe-2S]-[ferredoxin] + 2 S-adenosyl-L-methionine = 2-methyladenosine(37) in tRNA + 5'-deoxyadenosine + L-methionine + 2 oxidized [2Fe-2S]-[ferredoxin] + S-adenosyl-L-homocysteine
- RlhA, 23S rRNA C2501 and tRNA U34 5'-hydroxylation protein RlhA/YrrN/YrrO (COG0826): FBAL_RS04770 (WP_148226703.1, 300 aa), FBAL_RS04775 (WP_013344435.1, 331 aa), FBAL_RS04825 (WP_013344445.1, 455 aa)
- RluA, 23S rRNA- or tRNA-specific pseudouridine synthase RluA (COG0564; EC 5.4.99.28;EC 5.4.99.29): FBAL_RS03450 (WP_013344186.1, 219 aa), FBAL_RS04120 (WP_013344315.1, 323 aa), FBAL_RS04900 (WP_013344459.1, 247 aa), FBAL_RS07065 (WP_013344898.1, 320 aa), FBAL_RS19025 (WP_041251380.1, 225 aa)
  uridine(32) in tRNA = pseudouridine(32) in tRNA; uridine(746) in 23S rRNA = pseudouridine(746) in 23S rRNA
Not found in this genome: RlmF (COG3129), MrnC (COG1939), YhaM (COG3481)
